Type II secretion/Type IV pili in Methanocorpusculum labreanum Z

Genome GCF_000015765.1 (Euryarchaeota); 1 of 27 orthologous groups present.

- PilF, Type IV pilus assembly pilotin PilF, contains TPR repeats (COG3063): MLAB_RS03560 (WP_011833051.1, 1073 aa)
Not found in this genome: EpsS (COG6003), FimT (COG4970), GspC (COG3031), GspD (COG1450), GspE (COG2804), GspF (COG1459), GspL (COG4972), GspM (COG3166), GspN (COG6001), GspO (COG1989), GspO (COG2165), GspS (COG6002), ComE (COG4796), PulJ (COG4795), PilO (COG3167), FimV (COG3170), PilA (COG4969), PilE (COG4968), PilJ (COG6004), PilT (COG2805), PilV (COG4967), PilW (COG4966), PilX (COG4726), PilY1 (COG3419), PilX2 (COG6006), PilY2 (COG6005)
